MapMan bin: protein > assembly and cofactor ligation
Species: Chlamydomonas reinhardtii
Database: MapMan bin assignment (MapMan 3, JGI v5.5)
Identifier: 29.8
Parent bin: protein

Genes assigned to this bin (10):
CHLRE_12g510400v5, CHLRE_15g643600v5, CHLRE_01g045902v5, CHLRE_17g710800v5, CHLRE_10g458950v5, CHLRE_10g427050v5, CHLRE_18g748447v5, CHLRE_08g382300v5, CHLRE_12g504150v5, CHLRE_07g357800v5
